Pyruvate metabolism - Amycolatopsis acidiphila
KEGG pathway aacd00620
Organism: Amycolatopsis acidiphila (Prokaryotes > Bacteria > Actinomycetota > Amycolatopsis)
Projected from a reference pathway through KEGG orthologs, so not all of it need apply to this organism.
Class: Metabolism > Carbohydrate metabolism

[Pyruvate oxidation, pyruvate => acetyl-CoA (module M00307, complete in this genome)]
Step 1: Pyruvate + Thiamin diphosphate => 2-(alpha-Hydroxyethyl)thiamine diphosphate. Pyruvate + Thiamin diphosphate <=> 2-(alpha-Hydroxyethyl)thiamine diphosphate + CO2 (R00014, EC 1.2.4.1). Catalysed by pyruvate dehydrogenase E1 component subunit alpha: LWP59_15540; pyruvate dehydrogenase E1 component: LWP59_10050, LWP59_26730, aceE (LWP59_31045).
Step 2: 2-(alpha-Hydroxyethyl)thiamine diphosphate + Enzyme N6-(lipoyl)lysine <=> [Dihydrolipoyllysine-residue acetyltransferase] S-acetyldihydrolipoyllysine + Thiamin diphosphate (R03270, EC 1.2.4.1). Catalysed by pyruvate dehydrogenase E1 component subunit alpha: LWP59_15540; pyruvate dehydrogenase E1 component: LWP59_10050, LWP59_26730, aceE.
Step 3: [Dihydrolipoyllysine-residue acetyltransferase] S-acetyldihydrolipoyllysine <=> Acetyl-CoA + Enzyme N6-(dihydrolipoyl)lysine. Acetyl-CoA + Enzyme N6-(dihydrolipoyl)lysine <=> CoA + [Dihydrolipoyllysine-residue acetyltransferase] S-acetyldihydrolipoyllysine (R02569, EC 2.3.1.12). Catalysed by pyruvate dehydrogenase E2 component (dihydrolipoyllysine-residue acetyltransferase): LWP59_16985, sucB (LWP59_30820), LWP59_37115.
- Alternative to steps 1-3: Pyruvate => Acetyl-CoA. Pyruvate + CoA + NAD+ <=> Acetyl-CoA + CO2 + NADH + H+ (R00209, EC 1.2.1.104). Catalysed by pyruvate dehydrogenase E1 component subunit alpha: LWP59_15540; pyruvate dehydrogenase E1 component: LWP59_10050, LWP59_26730, aceE; dihydrolipoyl dehydrogenase: lpdA (LWP59_30815), lpdA (LWP59_31330); pyruvate dehydrogenase E2 component (dihydrolipoyllysine-residue acetyltransferase): LWP59_16985, sucB, LWP59_37115. Alternatively: 2 Reduced ferredoxin + Acetyl-CoA + CO2 + 2 H+ <=> 2 Oxidized ferredoxin + Pyruvate + CoA (R01196, EC 1.2.7.11). Catalysed by 2-oxoglutarate/2-oxoacid ferredoxin oxidoreductase subunit alpha: LWP59_02405; 2-oxoglutarate/2-oxoacid ferredoxin oxidoreductase subunit beta: LWP59_02400.
Step 4: Enzyme N6-(dihydrolipoyl)lysine <=> Enzyme N6-(lipoyl)lysine. Enzyme N6-(dihydrolipoyl)lysine + NAD+ <=> Enzyme N6-(lipoyl)lysine + NADH + H+ (R07618, EC 1.8.1.4). Catalysed by dihydrolipoyl dehydrogenase: lpdA.

[Further reactions]
- Pyruvate <=> Phosphoenolpyruvate. ATP + Pyruvate + Orthophosphate <=> AMP + Phosphoenolpyruvate + Diphosphate (R00206, EC 2.7.9.1). Catalysed by pyruvate, orthophosphate dikinase: LWP59_27430.
- Oxaloacetate <=> (S)-Malate. (S)-Malate + NAD+ <=> Oxaloacetate + NADH + H+ (R00342, EC 1.1.1.37). Catalysed by malate dehydrogenase: LWP59_15725.
- Pyruvate <=> Phosphoenolpyruvate. ATP + Pyruvate + H2O <=> AMP + Phosphoenolpyruvate + Orthophosphate (R00199, EC 2.7.9.2). Catalysed by pyruvate, water dikinase: LWP59_17645, LWP59_38140.
- Phosphoenolpyruvate => Pyruvate. ATP + Pyruvate <=> ADP + Phosphoenolpyruvate (R00200, EC 2.7.1.40). Catalysed by pyruvate kinase: pyk (LWP59_29450).
- Acetyl phosphate => Acetate. Acetyl phosphate + H2O <=> Acetate + Orthophosphate (R00317, EC 3.6.1.7). Catalysed by acylphosphatase: LWP59_07950.
- Acetate <=> Acetyl adenylate. ATP + Acetate <=> Diphosphate + Acetyl adenylate (R00316, EC 6.2.1.1). Catalysed by acetyl-CoA synthetase: LWP59_08675, LWP59_12775, LWP59_13180, LWP59_14890, acsA (LWP59_15545), acs (LWP59_20750), acs (LWP59_36555).
- Acetyl adenylate <=> Acetyl-CoA. Acetyl adenylate + CoA <=> AMP + Acetyl-CoA (R00236, EC 6.2.1.1). Catalysed by acetyl-CoA synthetase: LWP59_08675, LWP59_12775, LWP59_13180, LWP59_14890, acsA, acs.
- Acetyl-CoA => Acetoacetyl-CoA. 2 Acetyl-CoA <=> CoA + Acetoacetyl-CoA (R00238, EC 2.3.1.9). Catalysed by acetyl-CoA C-acetyltransferase: LWP59_05920, LWP59_13860, LWP59_16355, LWP59_16575, LWP59_17385, LWP59_24140, LWP59_27365, LWP59_29045, LWP59_31295, LWP59_32215, LWP59_32955, LWP59_33695, LWP59_39815.
- Acetyl-CoA => (S)-Malate. (S)-Malate + CoA <=> Acetyl-CoA + H2O + Glyoxylate (R00472, EC 2.3.3.9). Catalysed by malate synthase: aceB (LWP59_07110), aceB (LWP59_08005).
- (S)-Malate <=> Pyruvate. (S)-Malate + NAD+ <=> Pyruvate + CO2 + NADH + H+ (R00214, EC 1.1.1.38). Catalysed by malate dehydrogenase (oxaloacetate-decarboxylating): LWP59_14615, LWP59_33100, LWP59_35635.
- Pyruvate => Oxaloacetate. ATP + Pyruvate + HCO3- <=> ADP + Orthophosphate + Oxaloacetate (R00344, EC 6.4.1.1). Catalysed by pyruvate carboxylase: LWP59_07840.
- Pyruvate => Acetate. Pyruvate + Ubiquinone + H2O <=> Acetate + Ubiquinol + CO2 (R03145, EC 1.2.5.1). Catalysed by pyruvate dehydrogenase (quinone): LWP59_01320, LWP59_12230.
- Acetyl-CoA => Malonyl-CoA. ATP + Acetyl-CoA + HCO3- <=> ADP + Orthophosphate + Malonyl-CoA (R00742, EC 6.4.1.2). Catalysed by acetyl-CoA carboxylase, biotin carboxylase subunit: LWP59_10360; acetyl-CoA/propionyl-CoA/long-chain acyl-CoA carboxylase, biotin carboxylase, biotin carboxyl carrier protein: LWP59_04130.
- Acetyl-CoA => alpha-Isopropylmalate. alpha-Isopropylmalate + CoA <=> Acetyl-CoA + 3-Methyl-2-oxobutanoic acid + H2O (R01213, EC 2.3.3.13). Catalysed by 2-isopropylmalate synthase: cimA (LWP59_07405), leuA (LWP59_36810).
- Phosphoenolpyruvate => Pyruvate. Nucleoside triphosphate + Pyruvate <=> NDP + Phosphoenolpyruvate (R02320, EC 2.7.1.40). Catalysed by pyruvate kinase: pyk.
- Oxaloacetate <=> Phosphoenolpyruvate. GTP + Oxaloacetate <=> GDP + Phosphoenolpyruvate + CO2 (R00431, EC 4.1.1.32). Catalysed by phosphoenolpyruvate carboxykinase (GTP): LWP59_38640, LWP59_39875.
- Oxaloacetate <=> Phosphoenolpyruvate. ITP + Oxaloacetate <=> IDP + Phosphoenolpyruvate + CO2 (R00726, EC 4.1.1.32). Catalysed by phosphoenolpyruvate carboxykinase (GTP): LWP59_38640, LWP59_39875.
- (S)-Malate <=> Fumarate. (S)-Malate <=> Fumarate + H2O (R01082, EC 4.2.1.2). Catalysed by fumarate hydratase, class I: LWP59_28975; fumarate hydratase, class II: LWP59_33530.
- (S)-Lactate => Acetate. (S)-Lactate + Oxygen <=> Acetate + CO2 + H2O (R00319, EC 1.13.12.4). Catalysed by lactate 2-monooxygenase: LWP59_31385.
- (S)-Lactate <=> Pyruvate. (S)-Lactate + NAD+ <=> Pyruvate + NADH + H+ (R00703, EC 1.1.1.27). Catalysed by L-lactate dehydrogenase: LWP59_24810.
- Ethanol <=> Acetaldehyde. Ethanol + NADP+ <=> Acetaldehyde + NADPH + H+ (R00746, EC 1.1.1.2). Catalysed by alcohol dehydrogenase (NADP+): LWP59_19160.
- Acetaldehyde <=> Acetyl-CoA. Acetaldehyde + CoA + NAD+ <=> Acetyl-CoA + NADH + H+ (R00228, EC 1.2.1.10). Catalysed by acetaldehyde dehydrogenase: LWP59_14830, LWP59_38170.
- Acetaldehyde <=> Acetate. Acetaldehyde + NAD+ + H2O <=> Acetate + NADH + H+ (R00710, EC 1.2.1.3). Catalysed by aldehyde dehydrogenase (NAD+): LWP59_03970, LWP59_05860, LWP59_13095, LWP59_13525, LWP59_16635, LWP59_17330, LWP59_19670, LWP59_24075, LWP59_25425, LWP59_25775, LWP59_29845, LWP59_38530.
- Ethanol <=> Acetaldehyde. Ethanol + NAD+ <=> Acetaldehyde + NADH + H+ (R00754, EC 1.1.1.1). Catalysed by S-(hydroxymethyl)glutathione dehydrogenase / alcohol dehydrogenase: LWP59_01610, LWP59_13100, LWP59_27415; alcohol dehydrogenase, propanol-preferring: LWP59_35190.
- (R)-S-Lactoylglutathione => (R)-Lactate. (R)-S-Lactoylglutathione + H2O <=> Glutathione + (R)-Lactate (R01736, EC 3.1.2.6). Catalysed by hydroxyacylglutathione hydrolase: LWP59_14275.

[Other genes on the map]
- LWP59_10440: fumarylacetoacetate hydrolase family protein [K29029; EC 5.3.2.2]
- LWP59_12615: alpha-hydroxy-acid oxidizing protein [K29125; EC 1.1.5.15]
- LWP59_31050: alpha-hydroxy-acid oxidizing protein [K29125; EC 1.1.5.15]

[Modules complete in this genome]
- Pyruvate oxidation, pyruvate => acetyl-CoA (M00307)
